Organism: Gordonia malaquae NBRC 108250. Proteins placed by automatic annotation (unreviewed entries).

Member: pyridoxal 5'-phosphate synthase (glutamine hydrolyzing) (EC 4.3.3.6). Genes: pdxS (GM1_010_01430, M3VB31)
  aldehydo-D-ribose 5-phosphate + D-glyceraldehyde 3-phosphate + L-glutamine = pyridoxal 5'-phosphate + L-glutamate + phosphate + 3 H2O + H(+) [RHEA:31507]
Member: pyridoxal 5'-phosphate synthase (glutamine hydrolyzing) (EC 4.3.3.6); glutaminase (EC 3.5.1.2). Genes: pdxT (GM1_010_01340, M3VEU0)
  aldehydo-D-ribose 5-phosphate + D-glyceraldehyde 3-phosphate + L-glutamine = pyridoxal 5'-phosphate + L-glutamate + phosphate + 3 H2O + H(+) [RHEA:31507]
  L-glutamine + H2O = L-glutamate + NH4(+) [RHEA:15889]

Pathway: pyridoxal 5'-phosphate biosynthesis (cofactor biosynthesis) in Gordonia malaquae NBRC 108250.
